Coenzyme A biosynthesis in Clostridium lentum

Class: Cofactor biosynthesis. Proteins placed by automatic annotation (unreviewed entries).

Sub-pathway: CoA from (R)-pantothenate
Step 1 of 5: pantothenate kinase (EC 2.7.1.33). Genes: coaX (H8R92_11205, A0A8I0DQ72)
  (R)-pantothenate + ATP = (R)-4'-phosphopantothenate + ADP + H(+) [RHEA:16373]
Step 3 of 5: phosphopantothenoylcysteine decarboxylase (EC 4.1.1.36); phosphopantothenate--cysteine ligase (CTP) (EC 6.3.2.5). Genes: coaBC (H8R92_05660, A0A8I0DN16)
  N-[(R)-4-phosphopantothenoyl]-L-cysteine + H(+) = (R)-4'-phosphopantetheine + CO2 [RHEA:16793]
  (R)-4'-phosphopantothenate + L-cysteine + CTP = N-[(R)-4-phosphopantothenoyl]-L-cysteine + CMP + diphosphate + H(+) [RHEA:19397]
Step 4 of 5: pantetheine-phosphate adenylyltransferase (EC 2.7.7.3). Genes: coaD (H8R92_05575, A0A8I0AD28)
  (R)-4'-phosphopantetheine + ATP + H(+) = 3'-dephospho-CoA + diphosphate [RHEA:19801]
Step 5 of 5: dephospho-CoA kinase (EC 2.7.1.24). Genes: coaE (H8R92_11585, A0A8I0AA75)
  3'-dephospho-CoA + ATP = ADP + CoA + H(+) [RHEA:18245]
